# Biosynthesis of various plant secondary metabolites - Globicatella sanguinis
KEGG pathway gsg00999
Organism: Globicatella sanguinis (Prokaryotes > Bacteria > Bacilli > Globicatella)
Derived from the reference map by orthology, which does not show that the pathway is active here.
Only part of this genome's gene assignments is listed here.
Class: Metabolism > Biosynthesis of other secondary metabolites

## Reactions
L-Methionine => S-Adenosyl-L-methionine. Orthophosphate + Diphosphate + S-Adenosyl-L-methionine <=> ATP + L-Methionine + H2O (R00177, EC 2.5.1.6). Catalysed by S-adenosylmethionine synthetase: metK (CYJ72_004320).
